A KEGG organism pathway
Organism: Actinoplanes oblitus (Prokaryotes > Bacteria > Actinomycetota > Actinoplanes)
Projected from a reference pathway through KEGG orthologs, so not all of it need apply to this organism.

## Reaction sequence 1
(1) 5-Phospho-alpha-D-ribose 1-diphosphate <=> 1-(5-Phospho-D-ribosyl)-ATP. 1-(5-Phospho-D-ribosyl)-ATP + Diphosphate <=> ATP + 5-Phospho-alpha-D-ribose 1-diphosphate (R01071, EC 2.4.2.17). Catalysed by ATP phosphoribosyltransferase: hisG (ACTOB_006714).
(2) 1-(5-Phospho-D-ribosyl)-ATP => Phosphoribosyl-AMP. 1-(5-Phospho-D-ribosyl)-ATP + H2O <=> Phosphoribosyl-AMP + Diphosphate (R04035, EC 3.6.1.31). Catalysed by phosphoribosyl-ATP pyrophosphohydrolase: ACTOB_006715.
(3) Phosphoribosyl-AMP => 5-(5-Phospho-D-ribosylaminoformimino)-1-(5-phosphoribosyl)-imidazole-4-carboxamide. Phosphoribosyl-AMP + H2O <=> 5-(5-Phospho-D-ribosylaminoformimino)-1-(5-phosphoribosyl)-imidazole-4-carboxamide (R04037, EC 3.5.4.19). Catalysed by phosphoribosyl-AMP cyclohydrolase: hisI (ACTOB_001759).
(4) 5-(5-Phospho-D-ribosylaminoformimino)-1-(5-phosphoribosyl)-imidazole-4-carboxamide <=> N-(5'-Phospho-D-1'-ribulosylformimino)-5-amino-1-(5''-phospho-D-ribosyl)-4-imidazolecarboxamide (R04640, EC 5.3.1.16). Catalysed by phosphoribosyl isomerase A: priA (ACTOB_001744).
(5) N-(5'-Phospho-D-1'-ribulosylformimino)-5-amino-1-(5''-phospho-D-ribosyl)-4-imidazolecarboxamide => D-erythro-1-(Imidazol-4-yl)glycerol 3-phosphate. N-(5'-Phospho-D-1'-ribulosylformimino)-5-amino-1-(5''-phospho-D-ribosyl)-4-imidazolecarboxamide + L-Glutamine <=> D-erythro-1-(Imidazol-4-yl)glycerol 3-phosphate + 1-(5'-Phosphoribosyl)-5-amino-4-imidazolecarboxamide + L-Glutamate (R04558, EC 4.3.2.10). Catalysed by imidazole glycerol-phosphate synthase subunit HisF: hisF (ACTOB_001745); imidazole glycerol-phosphate synthase subunit HisH: hisH (ACTOB_001742).
(6) D-erythro-1-(Imidazol-4-yl)glycerol 3-phosphate => 3-(Imidazol-4-yl)-2-oxopropyl phosphate. D-erythro-1-(Imidazol-4-yl)glycerol 3-phosphate <=> 3-(Imidazol-4-yl)-2-oxopropyl phosphate + H2O (R03457, EC 4.2.1.19). Catalysed by imidazoleglycerol-phosphate dehydratase: hisB (ACTOB_001741).
(7) 3-(Imidazol-4-yl)-2-oxopropyl phosphate <=> L-Histidinol phosphate. L-Histidinol phosphate + 2-Oxoglutarate <=> 3-(Imidazol-4-yl)-2-oxopropyl phosphate + L-Glutamate (R03243, EC 2.6.1.9). Catalysed by histidinol-phosphate aminotransferase: cobC (ACTOB_001137), ACTOB_001740, hisC (ACTOB_008363).
(8) L-Histidinol phosphate => L-Histidinol. L-Histidinol phosphate + H2O <=> L-Histidinol + Orthophosphate (R03013, EC 3.1.3.15). Catalysed by histidinol-phosphatase (PHP family): ACTOB_005187; histidinol-phosphatase: ACTOB_005751, hisN (ACTOB_007842).
(9) L-Histidinol => L-Histidinal. L-Histidinol + NAD+ <=> L-Histidinal + NADH + H+ (R03012, EC 1.1.1.23). Catalysed by histidinol dehydrogenase: hisD (ACTOB_001739).
(10) L-Histidinal => L-Histidine. L-Histidinal + H2O + NAD+ <=> L-Histidine + NADH + H+ (R01163, EC 1.1.1.23). Catalysed by histidinol dehydrogenase: hisD.

## Reaction sequence 2 (genes listed for only part of it)
(1) L-Histidine => Urocanate. L-Histidine <=> Urocanate + Ammonia (R01168, EC 4.3.1.3). Catalysed by histidine ammonia-lyase: hutH (ACTOB_004734).
(2) Urocanate => 4-Imidazolone-5-propanoate. 4-Imidazolone-5-propanoate <=> Urocanate + H2O (R02914, EC 4.2.1.49). Catalysed by urocanate hydratase: ACTOB_004735.
(3) 4-Imidazolone-5-propanoate => N-Formimino-L-glutamate. 4-Imidazolone-5-propanoate + H2O <=> N-Formimino-L-glutamate (R02288, EC 3.5.2.7). Catalysed by imidazolonepropionase: hutI (ACTOB_004738).
(4) N-Formimino-L-glutamate => N-Formyl-L-glutamate. Reaction R02286. No gene is listed for this step.
(5) N-Formyl-L-glutamate => L-Glutamate. Reaction R00525. No gene is listed for this step.

## Reaction sequence 3 (genes listed for only part of it)
(1) L-Glutamate + L-Cysteine => gamma-L-Glutamyl-L-cysteine. ATP + L-Glutamate + L-Cysteine <=> ADP + Orthophosphate + gamma-L-Glutamyl-L-cysteine (R00894, EC 6.3.2.2). Catalysed by glutamate---cysteine ligase: ACTOB_002286, egtA (ACTOB_006698).
(2) New starting compound: L-Histidine => Hercynine. L-Histidine + 3 S-Adenosyl-L-methionine + H+ <=> Hercynine + 3 S-Adenosyl-L-homocysteine (R01169, EC 2.1.1.44). Catalysed by L-histidine Nalpha-methyltransferase: ACTOB_000574, egtD (ACTOB_006695).
(3) gamma-L-Glutamyl-L-cysteine + Hercynine => gamma-L-Glutamyl-S-(hercyn-2-yl)-L-cysteine S-oxide. Hercynine + gamma-L-Glutamyl-L-cysteine + Oxygen <=> gamma-L-Glutamyl-S-(hercyn-2-yl)-L-cysteine S-oxide + H2O (R11013, EC 1.14.99.50). Catalysed by gamma-glutamyl hercynylcysteine S-oxide synthase: egtB (ACTOB_006697).
(4) gamma-L-Glutamyl-S-(hercyn-2-yl)-L-cysteine S-oxide => S-(Hercyn-2-yl)-L-cysteine S-oxide. gamma-L-Glutamyl-S-(hercyn-2-yl)-L-cysteine S-oxide + H2O <=> S-(Hercyn-2-yl)-L-cysteine S-oxide + L-Glutamate (R11021, EC 3.5.1.118). Catalysed by gamma-glutamyl hercynylcysteine S-oxide hydrolase: egtC (ACTOB_006696).
(5) S-(Hercyn-2-yl)-L-cysteine S-oxide => Ergothioneine. Reaction R11023. No gene is listed for this step.

## Further reactions
- Imidazole-4-acetaldehyde => Imidazole-4-acetate. Imidazole-4-acetaldehyde + NAD+ + H2O <=> Imidazole-4-acetate + NADH + H+ (R04065, EC 1.2.1.3). Catalysed by aldehyde dehydrogenase (NAD+): ACTOB_004188, ACTOB_008008, ACTOB_008091.
- L-Histidine => Histamine. L-Histidine <=> Histamine + CO2 (R01167, EC 4.1.1.22). Catalysed by histidine decarboxylase: ACTOB_003654.

## Compounds on the reference map, across all species
L-Glutamate; 2-Oxoglutarate; L-Aspartate; 5-Phospho-alpha-D-ribose 1-diphosphate; L-Histidine; Carnosine; Histamine; N-Formimino-L-glutamate; Urocanate; L-Histidinol; N-Formyl-L-aspartate; N-Formyl-L-glutamate; L-Histidinol phosphate; N(pi)-Methyl-L-histidine; beta-Alanyl-N(pi)-methyl-L-histidine; 3-(Imidazol-4-yl)-2-oxopropyl phosphate; L-Histidinal; 1-(5-Phospho-D-ribosyl)-ATP; Phosphoribosyl-AMP; Imidazole-4-acetate; Imidazol-5-yl-pyruvate; N-Formimino-L-aspartate; 4-Imidazolone-5-propanoate; 1-(5-Phosphoribosyl)imidazole-4-acetate; D-erythro-1-(Imidazol-4-yl)glycerol 3-phosphate; 1-(5'-Phosphoribosyl)-5-amino-4-imidazolecarboxamide; 5-(5-Phospho-D-ribosylaminoformimino)-1-(5-phosphoribosyl)-imidazole-4-carboxamide; N-(5'-Phospho-D-1'-ribulosylformimino)-5-amino-1-(5''-phospho-D-ribosyl)-4-imidazolecarboxamide; N-Methylhistamine; Imidazole-4-acetaldehyde; (1-Ribosylimidazole)-4-acetate; 4-Imidazolone-5-acetate; 4-(beta-Acetylaminoethyl)imidazole; Hydantoin-5-propionate; Imidazole lactate; Ergothioneine; Thiourocanic acid; 4-Oxoglutaramate; Hercynine; Methylimidazole acetaldehyde; Methylimidazoleacetic acid; N-Carbamyl-L-glutamate; Isoglutamine; Formylisoglutamine; Dihydrourocanate; S-(Hercyn-2-yl)-L-cysteine S-oxide; gamma-L-Glutamyl-S-(hercyn-2-yl)-L-cysteine S-oxide

This pathway is Histidine metabolism - Actinoplanes oblitus.
KEGG pathway aou00340
Class: Metabolism > Amino acid metabolism

## Modules complete in this genome
- Histidine biosynthesis, PRPP => histidine (M00026)

## Related pathways
- Pentose phosphate pathway; Purine metabolism; Alanine, aspartate and glutamate metabolism
